AMP biosynthesis via salvage pathway in Parabacteroides goldsteinii dnLKV18

Class: Purine metabolism. Proteins placed by automatic annotation (unreviewed entries).

Sub-pathway: AMP from ADP
Step 1 of 1: adenylate kinase (EC 2.7.4.3). Genes: adk (C803_02273, S0GIY4)
  AMP + ATP = 2 ADP [RHEA:12973]
